Solute transport > carrier-mediated transport > CPA superfamily
Marchantia polymorpha, MapMan bin assignment (PLAZA 5.0)

Identifier: 24.2.8
Parent bin: Solute transport > carrier-mediated transport
Child terms with annotated genes: Solute transport > carrier-mediated transport > CPA superfamily > CPA-1 family (5); Solute transport > carrier-mediated transport > CPA superfamily > CPA-2 family (7)

Solute transport > carrier-mediated transport > CPA superfamily > CPA-1 family (5):
- Mapoly0001s0256
- Mapoly0058s0105
- Mapoly0062s0025
- Mapoly0108s0027
- Mapoly0206s0002

Solute transport > carrier-mediated transport > CPA superfamily > CPA-2 family (7):
Mapoly0055s0072 Mapoly0011s0036 Mapoly0011s0034 Mapoly0034s0127 Mapoly0035s0114 Mapoly0108s0067 Mapoly0045s0114
